One subsystem of EMBL GEMs Kordiimonas gwangyangensis DSM 19435 JCM 12864, a genome-scale metabolic model of Kordiimonas gwangyangensis DSM 19435 JCM 12864: 3 reactions and 3 genes.
The model file names no subsystems; reactions are grouped by the subsystem or pathway that their identifiers have in BiGG, VMH, KEGG or MetaCyc, so a group may be only a fragment of its pathway.

1. Adenylate kinase (Inorganic triphosphate), EC 2.7.4.3
   AMP + Inorganic triphosphate ⇌ ADP + Diphosphate  (cytosol)
   Genes: WP_020401287.1

2. CTP synthase  NH3, EC 6.3.4.2
   ATP + Ammonium + UTP → ADP + CTP + 2 H+ + Phosphate  (cytosol)
   Genes: WP_020398920.1

3. 5-Methylcytosine aminohydrolase, EC 3.5.4.1
   H+ + H2O + 5-Methylcytosine ⇌ Ammonium + Thymine  (cytosol)
   Genes: WP_020398087.1

Genes: WP_020401287.1, WP_020398920.1, WP_020398087.1

Subsystem: Nucleotide Metabolism